Cysteine biosynthesis in Myroides profundi D25

Genome GCF_000833025.1 (Bacteroidota); 6 of 8 orthologous groups present.

- CysN, Sulfate adenylyltransferase large subunit (COG2895; EC 2.7.7.4): MPR_RS09320 (WP_041891915.1, 411 aa)
  sulfate + ATP + H(+) = adenosine 5'-phosphosulfate + diphosphate
- CysH, Phosphoadenylyl sulfate (PAPS) reductase (COG0175; EC 1.8.4.8): MPR_RS09325 (WP_041891916.1, 300 aa), MPR_RS09330 (WP_041891918.1, 235 aa)
  [thioredoxin]-disulfide + sulfite + adenosine 3',5'-bisphosphate + 2 H(+) = [thioredoxin]-dithiol + 3'-phosphoadenylyl sulfate
- CysJ, Sulfite reductase alpha subunit (flavoprotein) (COG0369; EC 1.8.1.2): MPR_RS09300 (WP_041891905.1, 562 aa)
  hydrogen sulfide + 3 NADP(+) + 3 H2O = sulfite + 3 NADPH + 4 H(+)
- CysI, Sulfite reductase beta subunit (hemoprotein) (COG0155; EC 1.8.1.2): MPR_RS09295 (WP_041891902.1, 547 aa)
  hydrogen sulfide + 3 NADP(+) + 3 H2O = sulfite + 3 NADPH + 4 H(+)
- CysE, Serine acetyltransferase (COG1045; EC 2.3.1.30): MPR_RS09315 (WP_041891912.1, 260 aa), MPR_RS12405 (WP_041893078.1, 275 aa)
  L-serine + acetyl-CoA = O-acetyl-L-serine + CoA
- CysK, Cysteine synthase (COG0031; EC 2.5.1.47): MPR_RS04370 (WP_006257016.1, 343 aa), MPR_RS09310 (WP_025126043.1, 303 aa), MPR_RS12410 (WP_041893079.1, 311 aa)
  O-acetyl-L-serine + hydrogen sulfide = L-cysteine + acetate
Not found in this genome: MET3 (COG2046), CysC (COG0529)
